One subsystem of EMBL GEMs Desulfovibrio inopinatus DSM 10711, a genome-scale metabolic model of Desulfovibrio inopinatus DSM 10711: 7 reactions and 7 genes.
The model file names no subsystems; reactions are grouped by the subsystem or pathway that their identifiers have in BiGG, VMH, KEGG or MetaCyc, so a group may be only a fragment of its pathway.

- Fumarate + H2O ⇌ L-Malate in the cytosol. Fumarase (EC 4.2.1.2), encoded by WP_027184425.1 or (WP_027184766.1 and WP_027184767.1).
- L-Malate + NAD+ ⇌ H+ + NADH + Oxaloacetate in the cytosol. Malate dehydrogenase (EC 1.1.1.37), encoded by WP_034641641.1.
- Acetyl-CoA + H2O + Oxaloacetate → Citrate + CoA + H+ in the cytosol. Citrate synthase (EC 2.3.3.3), encoded by WP_027186220.1.
- Citrate ⇌ Isocitrate in the cytosol. Aconitase (EC 4.2.1.3), encoded by WP_027182973.1.
- Cis-Aconitate + H2O ⇌ Isocitrate in the cytosol. Aconitase (half-reaction B, Isocitrate hydro-lyase) (EC 4.2.1.3), encoded by WP_027182973.1.
- Isocitrate + NADP+ ⇌ 2-Oxoglutarate + CO2 + NADPH in the cytosol. Isocitrate dehydrogenase (NADP) (EC 1.1.1.42), encoded by WP_027186247.1.
- Citrate ⇌ Cis-Aconitate + H2O in the cytosol. Aconitase (half-reaction A, Citrate hydro-lyase) (EC 4.2.1.3), encoded by WP_027182973.1.

Subsystem: Citric Acid Cycle